Organism: Colwellia ponticola. Proteins placed by automatic annotation (unreviewed entries).

Sub-pathway: 3-deoxy-D-manno-octulosonate from D-ribulose 5-phosphate
Step 2 of 3: 3-deoxy-8-phosphooctulonate synthase (EC 2.5.1.55). Genes: kdsA (FCS21_13905, A0A8H2JJD3)
  D-arabinose 5-phosphate + phosphoenolpyruvate + H2O = 3-deoxy-alpha-D-manno-2-octulosonate-8-phosphate + phosphate [RHEA:14053]

Pathway: 3-deoxy-D-manno-octulosonate biosynthesis (carbohydrate biosynthesis) in Colwellia ponticola.
